Organism: Phytophthora sojae strain P6497. Proteins placed by automatic annotation (unreviewed entries).

Member: molybdopterin synthase (EC 2.8.1.12). Genes: PHYSODRAFT_556917 (G4YUD6)
  2 [molybdopterin-synthase sulfur-carrier protein]-C-terminal-Gly-aminoethanethioate + cyclic pyranopterin phosphate + H2O = molybdopterin + 2 [molybdopterin-synthase sulfur-carrier protein]-C-terminal Gly-Gly + 2 H(+) [RHEA:26333]
Member: molybdopterin molybdotransferase (EC 2.10.1.1); molybdopterin adenylyltransferase (EC 2.7.7.75). Genes: PHYSODRAFT_562882 (G4ZXT2)
  adenylyl-molybdopterin + molybdate = Mo-molybdopterin + AMP + H(+) [RHEA:35047]
  molybdopterin + ATP + H(+) = adenylyl-molybdopterin + diphosphate [RHEA:31331]
Member: GTP 3',8-cyclase (EC 4.1.99.22). Genes: PHYSODRAFT_264554 (G4Z329)
  GTP + AH2 + S-adenosyl-L-methionine = (8S)-3',8-cyclo-7,8-dihydroguanosine 5'-triphosphate + 5'-deoxyadenosine + L-methionine + A + H(+) [RHEA:49576]
Other members. Genes: PHYSODRAFT_523017 (G5A3S1)

Pathway: molybdopterin biosynthesis (cofactor biosynthesis) in Phytophthora sojae strain P6497.
